A KEGG organism pathway
Organism: Phascolarctobacterium faecium (Prokaryotes > Bacteria > other Bacillota > Phascolarctobacterium)
Genes are placed on KEGG's reference pathway by orthology. The organism may not use every step.

Reaction sequence 1
Step 1: Acetyl-CoA <=> Acetyl phosphate. Acetyl-CoA + Orthophosphate <=> CoA + Acetyl phosphate (R00230, EC 2.3.1.8). Catalysed by putative phosphotransacetylase: pduL (PFJ30894_01667).
Step 2: Acetyl phosphate <=> Acetate. ATP + Acetate <=> ADP + Acetyl phosphate (R00315, EC 2.7.2.1). Catalysed by acetate kinase: ackA_1 (PFJ30894_01260), ackA_2 (PFJ30894_02310).

Further reactions
L-Glutamate => 2-Oxoglutarate. L-Glutamate + NAD+ + H2O <=> 2-Oxoglutarate + Ammonia + NADH + H+ (R00243, EC 1.4.1.2). Catalysed by glutamate dehydrogenase: gdhA (PFJ30894_01013).

Name of this pathway: Taurine and hypotaurine metabolism - Phascolarctobacterium faecium
KEGG pathway pfac00430
Class: Metabolism > Metabolism of other amino acids

Modules complete in this genome
Phosphate acetyltransferase-acetate kinase pathway, acetyl-CoA => acetate (M00579)
